Inositol phosphate metabolism - Micavibrio aeruginosavorus ARL-13
KEGG pathway mai00562
Organism: Micavibrio aeruginosavorus ARL-13 (Prokaryotes > Bacteria > Bdellovibrionota > Micavibrio)
Derived from the reference map by orthology, which does not show that the pathway is active here.
Class: Metabolism > Carbohydrate metabolism

Reactions
- 1D-myo-Inositol 3-phosphate => myo-Inositol. 1D-myo-Inositol 3-phosphate + H2O <=> myo-Inositol + Orthophosphate (R01187, EC 3.1.3.25). Catalysed by myo-inositol-1(or 4)-monophosphatase: suhB (MICA_1203).
- Inositol 1-phosphate => myo-Inositol. Inositol 1-phosphate + H2O <=> myo-Inositol + Orthophosphate (R01185, EC 3.1.3.25). Catalysed by myo-inositol-1(or 4)-monophosphatase: suhB.
- 3-Oxopropanoate => Acetyl-CoA. 3-Oxopropanoate + CoA + NAD+ <=> Acetyl-CoA + CO2 + NADH + H+ (R00705, EC 1.2.1.18, 1.2.1.27). Catalysed by malonate-semialdehyde dehydrogenase (acetylating) / methylmalonate-semialdehyde dehydrogenase: mmsA (MICA_313).
- 3-Oxopropanoate => Acetyl-CoA. 3-Oxopropanoate + CoA + NADP+ <=> Acetyl-CoA + CO2 + NADPH + H+ (R00706, EC 1.2.1.18). Catalysed by malonate-semialdehyde dehydrogenase (acetylating) / methylmalonate-semialdehyde dehydrogenase: mmsA.
- Glycerone phosphate => D-Glyceraldehyde 3-phosphate. D-Glyceraldehyde 3-phosphate <=> Glycerone phosphate (R01015, EC 5.3.1.1). Catalysed by triosephosphate isomerase (TIM): tpiA (MICA_1315).
- myo-Inositol 4-phosphate => myo-Inositol. myo-Inositol 4-phosphate + H2O <=> myo-Inositol + Orthophosphate (R01186, EC 3.1.3.25). Catalysed by myo-inositol-1(or 4)-monophosphatase: suhB.
